# Solute transport > carrier-mediated transport > MFS superfamily > SP family > polyol/monosaccharide transporter (PLT)

Organism: Trochodendron aralioides
Source: MapMan bin assignment (PLAZA 5.0)

Genes assigned to this bin (11):
TAR376G0481, TAR381G0230, TAR381G0429, TAR381G0571, TAR381G1227, TAR381G1449, TAR626G0106, TAR627G0752, TAR628G1345, TAR628G1368, TAR629G2637

Identifier: 24.2.2.1.7
Parent bin: Solute transport > carrier-mediated transport > MFS superfamily > SP family
